S-adenosyl-L-methionine cycle II

Organism: Zea mays CML247
Source: MaizeGDB_E2P2_CML247 E2P2 pathway table (computationally predicted pathway/genome database)

Steps:
1. ATP + L-methionine + H2O => S-adenosyl-L-methionine + phosphate + diphosphate (EC 2.5.1.6; S-ADENMETSYN-RXN)
   enzyme: methionine adenosyltransferase, encoded by Zm00023ab134410, Zm00023ab341870, Zm00023ab350540, Zm00023ab365680, Zm00023ab429590
   follows step 4
2. S-adenosyl-L-methionine + a demethylated methyl acceptor => S-adenosyl-L-homocysteine + a methylated methyl acceptor + H+ (EC 2.1.1; RXN-7605)
   no enzyme is linked to this step in the database
3. S-adenosyl-L-homocysteine + H2O => L-homocysteine + adenosine (EC 3.3.1.1; ADENOSYLHOMOCYSTEINASE-RXN)
   enzyme: adenosylhomocysteinase, encoded by Zm00023ab174650
4. 5-methyltetrahydropteroyl tri-L-glutamate + L-homocysteine => tetrahydropteroyl tri-L-glutamate + L-methionine (EC 2.1.1.14; HOMOCYSMET-RXN)
   enzyme: 5-methyltetrahydropteroyltriglutamate--homocysteine S-methyltransferase, encoded by Zm00023ab033570, Zm00023ab054690, Zm00023ab224300, Zm00023ab451080

Genes (10): Zm00023ab134410, Zm00023ab341870, Zm00023ab350540, Zm00023ab365680, Zm00023ab429590, Zm00023ab174650, Zm00023ab033570, Zm00023ab054690, Zm00023ab224300, Zm00023ab451080

Identifier: PWY-5041
Synonyms: activated methyl cycle; SAM cycle
Pathway class: S-adenosyl-L-methionine Biosynthesis
Evidence in the reference record: computational

Summary (from the reference record of this pathway):
About 20% of methionine is used as a building block of proteins, and the rest of the methionine pool is converted to S-adenosyl-L-methionine (SAM) which is a methyl donor used for many cellular transmethylation reactions. Utilization of the methyl group of SAM is coupled by recycling of the homocysteinyl moiety and regeneration of methionine via the S-adenosyl-L-methionine cycle II (SAM cycle), also known as the activated methyl cycle. Within the SAM cycle, upon donating the methyl group, SAM is converted to S-adenosyl-L-homocysteine (SAH). SAH is then hydrolyzed to homocysteine by SAH hydrolase. The SAH hydrolase reaction is reversible and the equilibrium favors the synthesis of SAH not the hydrolysis of SAH. Thus removal of the hydrolysis products, homocysteine and adenosine, is critical to continual the SAM cycle, which is achieved by metabolizing homocysteine to methione via methione synthase. SAM is then regenerated from methionine to finish the cycle. The pathway is believed to occur universally in many organisms and is located in the cytosol[PMID 15024005]. The SAM cycle was shown to operate in young tea leaves where caffeine biosynthesis also occurs. The methyl group donated by SAM and the adenosine released from SAH were both incorporated to caffeine [PMID 11418110]. The methyl group is used in the three N-methylation steps of caffeine biosynthesis, whereas adenosine is one of the sources of the purine ring of caffeine.
